# Citrate cycle (TCA cycle) - Oceanobacillus zhaokaii
KEGG pathway ocn00020
Organism: Oceanobacillus zhaokaii (Prokaryotes > Bacteria > Bacilli > Oceanobacillus)
Genes are placed on KEGG's reference pathway by orthology. The organism may not use every step.
Class: Metabolism > Carbohydrate metabolism

The citrate cycle (TCA cycle, Krebs cycle) is an important aerobic pathway for the final steps of the oxidation of carbohydrates and fatty acids. The cycle starts with acetyl-CoA, the activated form of acetate, derived from glycolysis and pyruvate oxidation for carbohydrates and from beta oxidation of fatty acids. The two-carbon acetyl group in acetyl-CoA is transferred to the four-carbon compound of oxaloacetate to form the six-carbon compound of citrate. In a series of reactions two carbons in citrate are oxidized to CO2 and the reaction pathway supplies NADH for use in the oxidative phosphorylation and other metabolic processes. The pathway also supplies important precursor metabolites including 2-oxoglutarate. At the end of the cycle the remaining four-carbon part is transformed back to oxaloacetate. According to the genome sequence data, many organisms seem to lack genes for the full cycle, but contain genes for specific segments.

## Citrate cycle (TCA cycle, Krebs cycle) (module M00009, complete in this genome)
Step 1: Acetyl-CoA + Oxaloacetate <=> Citrate. Citrate + CoA <=> Acetyl-CoA + H2O + Oxaloacetate (R00351, EC 2.3.3.1, 2.3.3.5). Catalysed by citrate synthase: CUC15_15405; 2-methylcitrate synthase: CUC15_12365.
Step 2: Citrate <=> Isocitrate. Citrate <=> cis-Aconitate + H2O (R01325, EC 4.2.1.3). Catalysed by aconitate hydratase A / 2-methylisocitrate dehydratase: acnA (CUC15_09775). Then: Isocitrate <=> cis-Aconitate + H2O (R01900, EC 4.2.1.3). Catalysed by aconitate hydratase A / 2-methylisocitrate dehydratase: acnA. Alternatively: Citrate <=> Isocitrate (R01324, EC 4.2.1.3). Catalysed by aconitate hydratase A / 2-methylisocitrate dehydratase: acnA.
Step 3: Isocitrate => 2-Oxoglutarate. Isocitrate + NADP+ <=> Oxalosuccinate + NADPH + H+ (R01899, EC 1.1.1.42). Catalysed by isocitrate dehydrogenase: CUC15_12360. Then: Oxalosuccinate <=> 2-Oxoglutarate + CO2 (R00268, EC 1.1.1.42). Catalysed by isocitrate dehydrogenase: CUC15_12360. Alternatively: Isocitrate + NADP+ <=> 2-Oxoglutarate + CO2 + NADPH + H+ (R00267, EC 1.1.1.42). Catalysed by isocitrate dehydrogenase: CUC15_12360.
Step 4: 2-Oxoglutarate + Enzyme N6-(lipoyl)lysine => [Dihydrolipoyllysine-residue succinyltransferase] S-succinyldihydrolipoyllysine. 2-Oxoglutarate + Thiamin diphosphate <=> 3-Carboxy-1-hydroxypropyl-ThPP + CO2 (R00621, EC 1.2.4.2). Catalysed by 2-oxoglutarate dehydrogenase E1 component: CUC15_06915. Then: 3-Carboxy-1-hydroxypropyl-ThPP + Enzyme N6-(lipoyl)lysine <=> [Dihydrolipoyllysine-residue succinyltransferase] S-succinyldihydrolipoyllysine + Thiamin diphosphate (R03316, EC 1.2.4.2). Catalysed by 2-oxoglutarate dehydrogenase E1 component: CUC15_06915. Alternatively: 2-Oxoglutarate + Enzyme N6-(lipoyl)lysine <=> [Dihydrolipoyllysine-residue succinyltransferase] S-succinyldihydrolipoyllysine + CO2 (R01700, EC 1.2.4.2). Catalysed by 2-oxoglutarate dehydrogenase E1 component: CUC15_06915.
Step 5: [Dihydrolipoyllysine-residue succinyltransferase] S-succinyldihydrolipoyllysine <=> Succinyl-CoA + Enzyme N6-(dihydrolipoyl)lysine. Succinyl-CoA + Enzyme N6-(dihydrolipoyl)lysine <=> CoA + [Dihydrolipoyllysine-residue succinyltransferase] S-succinyldihydrolipoyllysine (R02570, EC 2.3.1.61). Catalysed by 2-oxoglutarate dehydrogenase E2 component (dihydrolipoamide succinyltransferase): CUC15_06920.
Step 6: Enzyme N6-(dihydrolipoyl)lysine <=> Enzyme N6-(lipoyl)lysine. Enzyme N6-(dihydrolipoyl)lysine + NAD+ <=> Enzyme N6-(lipoyl)lysine + NADH + H+ (R07618, EC 1.8.1.4). Catalysed by dihydrolipoyl dehydrogenase: lpdA (CUC15_08495), lpdA (CUC15_10990).
Step 7: Succinyl-CoA <=> Succinate. ATP + Succinate + CoA <=> ADP + Orthophosphate + Succinyl-CoA (R00405, EC 6.2.1.5). Catalysed by succinyl-CoA synthetase alpha subunit: CUC15_09105; succinyl-CoA synthetase beta subunit: CUC15_09100.
Step 8: Succinate <=> Fumarate. Quinone + Succinate <=> Hydroquinone + Fumarate (R02164, EC 1.3.5.1). Catalysed by succinate dehydrogenase flavoprotein subunit: CUC15_12110; succinate dehydrogenase iron-sulfur subunit: CUC15_12105; succinate dehydrogenase cytochrome b subunit: CUC15_12115.
Step 9: Fumarate <=> (S)-Malate. (S)-Malate <=> Fumarate + H2O (R01082, EC 4.2.1.2). Catalysed by fumarate hydratase, class II: fumC (CUC15_07080).
Step 10: (S)-Malate => Oxaloacetate. (S)-Malate + NAD+ <=> Oxaloacetate + NADH + H+ (R00342, EC 1.1.1.37). Catalysed by malate dehydrogenase: mdh (CUC15_12355). Alternatively: (S)-Malate + Quinone <=> Oxaloacetate + Hydroquinone (R00361, EC 1.1.5.4). Catalysed by malate dehydrogenase (quinone): CUC15_19150.

## Pyruvate oxidation, pyruvate => acetyl-CoA (module M00307, complete in this genome)
Step 1: Pyruvate + Thiamin diphosphate => 2-(alpha-Hydroxyethyl)thiamine diphosphate. Pyruvate + Thiamin diphosphate <=> 2-(alpha-Hydroxyethyl)thiamine diphosphate + CO2 (R00014, EC 1.2.4.1). Catalysed by pyruvate dehydrogenase E1 component subunit alpha: pdhA (CUC15_08480); pyruvate dehydrogenase E1 component subunit beta: CUC15_08485.
Step 2: 2-(alpha-Hydroxyethyl)thiamine diphosphate + Enzyme N6-(lipoyl)lysine <=> [Dihydrolipoyllysine-residue acetyltransferase] S-acetyldihydrolipoyllysine + Thiamin diphosphate (R03270, EC 1.2.4.1). Catalysed by pyruvate dehydrogenase E1 component subunit alpha: pdhA; pyruvate dehydrogenase E1 component subunit beta: CUC15_08485.
Step 3: [Dihydrolipoyllysine-residue acetyltransferase] S-acetyldihydrolipoyllysine <=> Acetyl-CoA + Enzyme N6-(dihydrolipoyl)lysine. Acetyl-CoA + Enzyme N6-(dihydrolipoyl)lysine <=> CoA + [Dihydrolipoyllysine-residue acetyltransferase] S-acetyldihydrolipoyllysine (R02569, EC 2.3.1.12). Catalysed by pyruvate dehydrogenase E2 component (dihydrolipoyllysine-residue acetyltransferase): CUC15_08490.
  Alternative to steps 1-3: Pyruvate => Acetyl-CoA. Pyruvate + CoA + NAD+ <=> Acetyl-CoA + CO2 + NADH + H+ (R00209, EC 1.2.1.104). Catalysed by pyruvate dehydrogenase E1 component subunit alpha: pdhA; pyruvate dehydrogenase E1 component subunit beta: CUC15_08485; dihydrolipoyl dehydrogenase: lpdA; pyruvate dehydrogenase E2 component (dihydrolipoyllysine-residue acetyltransferase): CUC15_08490.
Step 4: Enzyme N6-(dihydrolipoyl)lysine <=> Enzyme N6-(lipoyl)lysine. Reaction R07618 (lpdA), as in step 6 of module M00009.

## Further reactions
  Oxaloacetate => Phosphoenolpyruvate. ATP + Oxaloacetate <=> ADP + Phosphoenolpyruvate + CO2 (R00341, EC 4.1.1.49). Catalysed by phosphoenolpyruvate carboxykinase (ATP): pckA (CUC15_13200).
  Pyruvate => Oxaloacetate. ATP + Pyruvate + HCO3- <=> ADP + Orthophosphate + Oxaloacetate (R00344, EC 6.4.1.1). Catalysed by pyruvate carboxylase: pyc (CUC15_08565).

## Modules complete in this genome
  Citrate cycle, first carbon oxidation, oxaloacetate => 2-oxoglutarate (M00010)
  Citrate cycle, second carbon oxidation, 2-oxoglutarate => oxaloacetate (M00011)
  Gluconeogenesis, oxaloacetate => fructose-6P (M00003)
  Citrate cycle (TCA cycle, Krebs cycle) (M00009)
  Pyruvate oxidation, pyruvate => acetyl-CoA (M00307)
  Methylcitrate cycle (M00982)
